Target: Srebf1
Organism: Rattus norvegicus (translated from human by orthology)
Identifier: P56720
Protein name: Sterol regulatory element-binding protein 1

Regulation collected from pathway and interaction resources:
- Gsk3b inhibits Srebf1 [HINT, PhosphoPoint, PhosphoSite, REACH, SIGNOR, Sparser, iPTMnet; PMID 16825193, 19126544, 26759235, 16054087, 26589965, 32332706]
- Crebbp activates Srebf1 [BioGRID, DIP, HINT, HPRD, Lit-BM-17, Wang; PMID 9651391, 9765204, 16799563, 8918891, 10235267]
- A0A8I5ZYM4 activates Srebf1 [SIGNOR, Sparser; PMID 23562092, 23730104, 23795336, 31248103]
- Ep300 acts on Srebf1 [BioGRID, HINT, iPTMnet; PMID 14615581, 10235267, 12640139, 20817729]
- Mapk8 acts on Srebf1 [PhosphoSite, iPTMnet; PMID 10915800, 18403372, 20863500, 22384276]
- Mapk1 activates Srebf1 [BEL-Large-Corpus, HPRD, HPRD-phos, InnateDB, PhosphoNetworks, PhosphoPoint, PhosphoSite, SIGNOR, iPTMnet, phosphoELM; PMID 10915800, 18669648, 10627507]
- Mapk3 (Mitogen-activated protein kinase 3) activates Srebf1 [BEL-Large-Corpus, HPRD, HPRD-phos, InnateDB, PhosphoNetworks, PhosphoPoint, PhosphoSite, SIGNOR, Wang, iPTMnet, phosphoELM; PMID 10915800, 18669648, 10627507]
- Prkaa1 (5'-AMP-activated protein kinase catalytic subunit alpha-1) inhibits Srebf1 [PhosphoSite, SIGNOR, Sparser, iPTMnet; PMID 21459323, 23825667, 21892142]
- Sp1 (Transcription factor Sp1) activates Srebf1 [HPRD, SPIKE; PMID 10224053, 18068676, 16713569]
- Scap (Sterol regulatory element-binding protein cleavage-activating protein) activates (majority of sources) or inhibits Srebf1 [SIGNOR, Wang; PMID 12202038, 12242332]
- A0A8I6AN61 activates Srebf1 [SIGNOR, Wang; PMID 10419520]
- A6HRK9 inhibits Srebf1 [SIGNOR; PMID 20068067]
- A6JJR8 acts on Srebf1 [PhosphoSite, iPTMnet; PMID 25353341]
- Casp3 (Caspase-3) activates Srebf1 [ELM, Wang; PMID 7629113]
- Cdk1 (Cyclin-dependent kinase 1) activates Srebf1 [PhosphoSite, RLIMS-P, SIGNOR, iPTMnet, phosphoELM; PMID 16880739]
- Mbtps1 (Membrane-bound transcription factor site-1 protease) activates Srebf1 [SIGNOR, Wang; PMID 10644685]
- Plk1 activates Srebf1 [RLIMS-P, SIGNOR, iPTMnet; PMID 27579997]
- Prkaa2 inhibits Srebf1 [SIGNOR, iPTMnet; PMID 21459323]
- Prkaca inhibits Srebf1 [PhosphoSite, SIGNOR, iPTMnet; PMID 16381800]
- Prkag2 acts on Srebf1 [SIGNOR; PMID 21459323]
- Rnf20 inhibits Srebf1 [SIGNOR; PMID 24425205]
- Sirt6 activates Srebf1 [SIGNOR; PMID 25083875]
- Signalling regulators without a cited paper, each inhibits Srebf1: A0A0G2JW03, Reg3b, Reg3g [KEGG]
- Signalling regulators without a cited paper, each activates Srebf1: A0A0G2QBZ5, A0A8I6G4B8, A6HPY1, Akt1, Igf1, Ins1, Klf5, Nr1h2, Nr1h3, Rxra, Rxrg, Zbtb7a [Wang]; Ppargc1b [KEGG]
- Signalling regulators without a cited paper, each acts on Srebf1: A0A8I6AVK6 [iPTMnet]; D4A5V8, Mapk11, Mapk12 [PhosphoSite]
- Nr1h3 induces transcription of Srebf1 [ExTRI, HOCOMOCO, IntAct, KEGG, NTNU.Curated, ReMap, TFactS, DoRothEA confidence A; PMID 11287605, 11694526, 12730331, 15330762, 15855229, 16112614, 16831124, 18202130, 18420801, 18684130, 18854425, 19258656, 19366697, 19716432, 19933273, 20868688, 21094755, 21266776, 21540177, 21979752, 22511764, 22984430, 24265317, 24277692, 24458133, 26120082]
- Sp1 (Transcription factor Sp1) induces transcription of Srebf1 [ExTRI, FANTOM4, HOCOMOCO, NTNU.Curated, ReMap, TFactS, TRRUST, DoRothEA confidence A; PMID 15330762, 15462672, 17449871, 18068676, 19716432, 20179320, 20971080, 21696544, 22511764, 24458133]
- Nr1h4 represses transcription of Srebf1 [ExTRI, GEREDB, NTNU.Curated; PMID 15146238, 15973435, 17660268, 19028791, 19496086, 20699090, 20699418]
- Srebf1 (Sterol regulatory element-binding protein 1) induces transcription of Srebf1 [ExTRI, NTNU.Curated, ReMap, TFactS, DoRothEA confidence A; PMID 10918064, 15330762, 16831124, 18420801, 18838394, 19716432, 22511764]
- Foxo1 (Forkhead box protein O1) represses transcription of Srebf1 [ExTRI, GEREDB, NTNU.Curated, Pavlidis2021, TFactS; PMID 16492665, 18202130, 20868688, 22511764, 24478438]
- Nr1h2 (Oxysterols receptor LXR-beta) induces transcription of Srebf1 [ExTRI, GEREDB, GOA, IntAct, NTNU.Curated, ReMap, TFactS, DoRothEA confidence A; PMID 11287605, 16644917, 16825483, 19258656, 26120082]
- Rxra induces transcription of Srebf1 [ExTRI, KEGG, NTNU.Curated, ReMap, TFactS, DoRothEA confidence A; PMID 11287605, 11694526, 16112614, 17531980]
- Ppara (Peroxisome proliferator-activated receptor alpha) represses transcription of Srebf1 [ExTRI, GEREDB, NTNU.Curated, TFactS; PMID 1273033, 12730331, 21540177]
- Egr1 represses transcription of Srebf1 [ExTRI, GEREDB, NTNU.Curated; PMID 18068676, 22292946]
- Ncor1 represses transcription of Srebf1 [ExTRI, IntAct, NTNU.Curated; PMID 20339114, 26120082]
- Nfya induces transcription of Srebf1 [JASPAR, NTNU.Curated, ReMap, TFactS, DoRothEA confidence C; PMID 15330762, 19716432]
- A0A8I6A306 induces transcription of Srebf1 [NTNU.Curated; PMID 22984430]
- A0A8I6A803 induces transcription of Srebf1 [ExTRI, NTNU.Curated; PMID 18441015]
- A6I636 represses transcription of Srebf1 [ExTRI, NTNU.Curated; PMID 24265317]
- Bhlhe40 induces transcription of Srebf1 [NTNU.Curated, ReMap, DoRothEA confidence D; PMID 18838394]
- Bhlhe41 represses transcription of Srebf1 [ExTRI, GEREDB, NTNU.Curated; PMID 18838394]
- Cebpb (CCAAT/enhancer-binding protein beta) induces transcription of Srebf1 [SIGNOR; PMID 22355693]
- D3ZGG0 represses transcription of Srebf1 [TFactS; PMID 16794015]
- Esr1 represses transcription of Srebf1 [ExTRI, NTNU.Curated, PAZAR, DoRothEA confidence D; PMID 24277692]
- Hnf4a induces transcription of Srebf1 [ExTRI, NTNU.Curated, PAZAR, DoRothEA confidence D; PMID 14748724]
- Nfil3 (Nuclear factor interleukin-3-regulated protein) represses transcription of Srebf1 [ExTRI, NTNU.Curated; PMID 23422505]
- Nr1d2 induces transcription of Srebf1 [ExTRI, NTNU.Curated; PMID 19682428]
- Nr5a1 (Steroidogenic factor 1) induces transcription of Srebf1 [GOA; PMID 23610160]
- Pdx1 (Pancreas/duodenum homeobox protein 1) induces transcription of Srebf1 [ExTRI, NTNU.Curated; PMID 14748724]
- Sp3 induces transcription of Srebf1 [ExTRI, NTNU.Curated; PMID 20179320]
- Srebf2 induces transcription of Srebf1 [HOCOMOCO, ReMap, TFactS, DoRothEA confidence C; PMID 10918064]
- Tp53 (Cellular tumor antigen p53) represses transcription of Srebf1 [ExTRI, GEREDB, TFactS; PMID 12734185]
- Phosphorylation at Ser39 by A6JJR8 [PhosphoSite]
- Phosphorylation at Ser73 by Gsk3b [PhosphoSite]
- Phosphorylation at Ser115 by Mapk3 [SIGNOR; PMID 10915800]; Mapk1 [SIGNOR; PMID 10915800]
- Phosphorylation at Ser147 by Mapk3 [HPRD, KEA, PhosphoSite, phosphoELM; PMID 10915800, 18669648]; Mapk1 [HPRD, KEA, PhosphoSite, phosphoELM; PMID 10915800, 18669648]
- Phosphorylation at Ser308 by Prkaca [PhosphoSite, SIGNOR; PMID 16381800]
- Phosphorylation at Ser332 by Prkaca [PhosphoSite, SIGNOR; PMID 16381800]
- Phosphorylation at Ser418 by Rps6kb1 [PhosphoSite]
- Phosphorylation at Ser419 by Rps6kb1 [PhosphoSite]
- Phosphorylation at Ser422 by Rps6kb1 [PhosphoSite]
- Phosphorylation at Ser424 by Gsk3b [SIGNOR; PMID 16825193, 19126544]
- Phosphorylation at Ser428 by Gsk3b [SIGNOR; PMID 19126544]
- Phosphorylation at Ser471 by Cdk1 [PhosphoSite, phosphoELM]
- Binding partners, no direction known: A0A8I6A306 [BioGRID, HINT; PMID 20595232, 20817729]; A6IPW7 [HPRD, Lit-BM-17, SPIKE; PMID 11713202, 16713569]; A6J680 [HPRD, IntAct, Lit-BM-17, SPIKE; PMID 11929849, 21993218, 19727227, 16713569]; A6JSK4 [DIP, HINT, IntAct, Lit-BM-17; PMID 16799563, 10235267, 11834832, 20534441]; Atxn1 [HPRD, IntAct, SPIKE; PMID 16713569, 32814053]; Fbxw7 [HINT, LMPID; PMID 16054087, 16825193, 27579997]; Gpr3 [KEGG]; Id2 [NetPath, SPIKE, Wang; PMID 10585876]; Id3 [HPRD, NetPath, SPIKE, Wang; PMID 10585876, 16713569]; Reg3b [KEGG]; Reg3g [KEGG]; Srebf1 [HINT, HPRD; PMID 15798184, 9634703]; Twist2 [HPRD, Lit-BM-17, SPIKE; PMID 14654692, 16713569]; Ube2i [HPRD, SPIKE; PMID 12615929, 16713569]; Yy1 [HPRD, SPIKE; PMID 10224053, 16713569]